# RNA biosynthesis > transcriptional regulation > transcription factor (E2F)

Organism: Pisum sativum
Source: MapMan bin assignment (PLAZA 5.0)

Genes assigned to this bin (4):
Psat4g055200, Psat5g013280, Psat6g083240, Psat7g187080

Identifier: 15.5.10
Parent bin: RNA biosynthesis > transcriptional regulation
